A KEGG organism pathway
Organism: Dietzia sp. JS16-p6b (Prokaryotes > Bacteria > Actinomycetota > Dietzia)
The steps and any description are KEGG's general ones. This genome's genes are matched to them by orthology.

## Reactions
  1-Hydroxymethylnaphthalene => 1-Naphthaldehyde. 1-Hydroxymethylnaphthalene + NAD+ <=> 1-Naphthaldehyde + NADH + H+ (R06917, EC 1.1.1.1). Catalysed by alcohol dehydrogenase, propanol-preferring: CT688_16240, CT688_10390, CT688_01075.
  (2-Naphthyl)methanol => 2-Naphthaldehyde. (2-Naphthyl)methanol + NAD+ <=> 2-Naphthaldehyde + NADH + H+ (R06927, EC 1.1.1.1). Catalysed by alcohol dehydrogenase, propanol-preferring: CT688_16240, CT688_10390, CT688_01075.

The pathway described above: Naphthalene degradation - Dietzia sp. JS16-p6b
KEGG pathway diz00626
Class: Metabolism > Xenobiotics biodegradation and metabolism
